Organism: Jatropha curcas
Source: PlantRegMap
Method: promoter scan with the factor's binding motif, no further support

Genes with the motif in their promoter (675):
Jcr4U30944.20, Jcr4S15882.20, Jcr4S03294.20, Jcr4S02347.40, Jcr4S08542.20, Jcr4S00097.100, Jcr4S11610.10, Jcr4S07423.10, Jcr4S00680.30, Jcr4S00005.110, Jcr4S03321.50, Jcr4S00139.100, Jcr4S20056.10, Jcr4U31611.20, Jcr4S02489.20, Jcr4S21344.30, Jcr4S15322.10, Jcr4S20167.30, Jcr4S09357.20, Jcr4S00625.20, Jcr4S06115.20, Jcr4S00666.40, Jcr4S15913.10, Jcr4U35237.10, Jcr4S03578.20,
Jcr4S17537.20, Jcr4S04000.30, Jcr4U30838.10, Jcr4S00065.120, Jcr4S20545.20, Jcr4S02341.20, Jcr4S01670.10, Jcr4S04789.30, Jcr4U30406.10, Jcr4S00891.40, Jcr4S05583.30, Jcr4S03895.10, Jcr4S13323.50, Jcr4S01003.70, Jcr4S08247.30, Jcr4S10418.20, Jcr4S03330.10, Jcr4S11071.40, Jcr4S01122.60, Jcr4S02777.110, Jcr4S16926.20, Jcr4S00617.40, Jcr4S03153.50, Jcr4S02358.40, Jcr4S16387.20,
Jcr4S25109.20, Jcr4S07412.30, Jcr4S03356.50, Jcr4S00208.240, Jcr4S08542.10, Jcr4S11535.20, Jcr4S15858.10, Jcr4S09472.40, Jcr4S28324.10, Jcr4S27068.40, Jcr4S11838.20, Jcr4S00161.50, Jcr4S00080.80, Jcr4S08673.20, Jcr4S01808.40, Jcr4S13007.10, Jcr4S08395.20, Jcr4S16502.10, Jcr4S00002.60, Jcr4S00731.20, Jcr4S21963.10, Jcr4S26125.20, Jcr4S15575.10, Jcr4S07065.10, Jcr4S00968.40,
Jcr4S13323.10, Jcr4U33379.10, Jcr4S07214.30, Jcr4U34407.10, Jcr4S01323.30, Jcr4S16138.30, Jcr4S26850.10, Jcr4S09125.10, Jcr4S00768.100, Jcr4S06194.10, Jcr4S00399.40, Jcr4S00752.50, Jcr4U32584.10, Jcr4U31228.10, Jcr4S02260.30, Jcr4U33494.10, Jcr4S27049.10, Jcr4S13126.10, Jcr4S08932.10, Jcr4S04648.10, Jcr4S02972.10, Jcr4S23929.10, Jcr4S08216.10, Jcr4S00925.50, Jcr4S01355.50,
Jcr4S06227.10, Jcr4S04965.10, Jcr4S26424.10, Jcr4U31429.20, Jcr4S04206.10, Jcr4S16803.30, Jcr4S00445.20, Jcr4S16181.10, Jcr4S00075.140, Jcr4S00649.90, Jcr4S07939.10, Jcr4S17173.50, Jcr4S02797.10, Jcr4S20388.10, Jcr4S11496.10, Jcr4S06042.20, Jcr4S00528.90, Jcr4S08351.10, Jcr4S00603.60, Jcr4S02310.30, Jcr4S01013.20, Jcr4S05517.10, Jcr4S06733.10, Jcr4U35762.10, Jcr4S26951.30,
Jcr4S08062.40, Jcr4S01840.10, Jcr4S28235.20, Jcr4S13179.10, Jcr4S15991.20, Jcr4S04750.30, Jcr4S17018.10, Jcr4S27833.20, Jcr4S22575.10, Jcr4U29851.10, Jcr4S03314.40, Jcr4S09188.20, Jcr4S07136.20, Jcr4S00183.10, Jcr4S22461.10, Jcr4U31228.40, Jcr4S00995.20, Jcr4S00013.170, Jcr4S14506.10, Jcr4S19512.10, Jcr4S18409.20, Jcr4S00161.40, Jcr4S03892.10, Jcr4S20962.10, Jcr4S00861.10,
Jcr4S22775.10, Jcr4S11314.30, Jcr4S03757.40, Jcr4S00964.90, Jcr4S00448.10, Jcr4S06931.10, Jcr4S01547.10, Jcr4S05068.50, Jcr4S22262.10, Jcr4S15633.10, Jcr4S03642.20, Jcr4S15437.10, Jcr4S01619.20, Jcr4S05163.30, Jcr4S17686.10, Jcr4S12406.10, Jcr4S06263.30, Jcr4S00332.90, Jcr4S06629.10, Jcr4S05289.20, Jcr4S01880.90, Jcr4S22375.10, Jcr4S00609.10, Jcr4S21623.10, Jcr4S08374.60,
Jcr4S05111.40, Jcr4S09678.10, Jcr4S19212.10, Jcr4S14371.10, Jcr4U31889.10, Jcr4S03430.10, Jcr4S05442.20, Jcr4S00745.30, Jcr4S20282.10, Jcr4S25745.10, Jcr4S22698.10, Jcr4S03105.50, Jcr4S04795.20, Jcr4S27099.30, Jcr4S04594.10, Jcr4S00480.40, Jcr4U35326.10, Jcr4S11530.20, Jcr4S04235.30, Jcr4S16094.10, Jcr4S01727.30, Jcr4S10014.10, Jcr4S07425.30, Jcr4S01136.40, Jcr4S02050.10,
Jcr4S01593.30, Jcr4S03913.30, Jcr4U29475.10, Jcr4S20865.20, Jcr4S00364.30, Jcr4S01416.120, Jcr4S20605.20, Jcr4S01653.20, Jcr4S02479.20, Jcr4S06148.10, Jcr4S00750.50, Jcr4S02015.50, Jcr4S09855.40, Jcr4S24291.10, Jcr4S00583.30, Jcr4S02242.10, Jcr4S04965.20, Jcr4S22019.10, Jcr4S05727.40, Jcr4S18126.20, Jcr4S09563.20, Jcr4S02025.10, Jcr4S13917.30, Jcr4S26417.20, Jcr4S15872.10,
Jcr4S12125.10, Jcr4S07091.40, Jcr4S00045.170, Jcr4S08305.20, Jcr4S00292.10, Jcr4S00501.20, Jcr4S06180.30, Jcr4S00716.40, Jcr4S03117.20, Jcr4S01970.10, Jcr4U31839.10, Jcr4S00632.20, Jcr4S11753.20, Jcr4S12508.10, Jcr4S04473.20, Jcr4S01279.100, Jcr4S11506.10, Jcr4S04994.20, Jcr4S03877.50, Jcr4S25024.10, Jcr4S00081.60, Jcr4U32239.10, Jcr4U31339.10, Jcr4S03810.30, Jcr4S00259.20,
Jcr4S03074.20, Jcr4S01227.80, Jcr4S07089.10, Jcr4S01747.10, Jcr4S03388.50, Jcr4S08958.20, Jcr4S11883.20, Jcr4S00880.80, Jcr4S00349.70, Jcr4S14461.30, Jcr4S18071.10, Jcr4S06048.20, Jcr4S21798.10, Jcr4S01850.10, Jcr4S04604.10, Jcr4S27795.10, Jcr4S03627.20, Jcr4S01221.70, Jcr4S00014.130, Jcr4U33725.10, Jcr4S00313.110, Jcr4S03247.30, Jcr4S15934.10, Jcr4S15900.10, Jcr4S03517.10,
Jcr4S14103.10, Jcr4S01391.90, Jcr4S00130.20, Jcr4S00027.70, Jcr4S17045.10, Jcr4S08211.20, Jcr4S14981.10, Jcr4U34381.10, Jcr4S01259.10, Jcr4S00021.240, Jcr4S03008.10, Jcr4S01255.30, Jcr4S00784.30, Jcr4S00328.140, Jcr4S00377.70, Jcr4S06307.30, Jcr4S00008.360, Jcr4S00666.50, Jcr4S02269.70, Jcr4S26555.20, Jcr4S00745.40, Jcr4S02307.10, Jcr4S01402.10, Jcr4U30344.10, Jcr4S03044.70,
Jcr4U34676.10, Jcr4S01472.40, Jcr4S04216.20, Jcr4S01285.40, Jcr4S02229.30, Jcr4S01917.20, Jcr4S11929.10, Jcr4S00462.40, Jcr4S00367.30, Jcr4S00095.40, Jcr4S04198.10, Jcr4S18781.10, Jcr4S25828.10, Jcr4U36019.10, Jcr4S00063.120, Jcr4S11883.40, Jcr4S02358.10, Jcr4S11276.40, Jcr4S17499.10, Jcr4S00496.40, Jcr4S04347.50, Jcr4S07913.10, Jcr4S03519.40, Jcr4S20758.10, Jcr4S00240.180,
Jcr4S08054.10, Jcr4S26609.10, Jcr4S18425.10, Jcr4S06984.20, Jcr4S04568.20, Jcr4S04818.50, Jcr4S02860.10, Jcr4S05964.20, Jcr4S14841.20, Jcr4S11883.30, Jcr4S10413.10, Jcr4S01279.120, Jcr4S02481.10, Jcr4S01220.40, Jcr4S13452.20, Jcr4S01381.10, Jcr4S02540.40, Jcr4S05248.20, Jcr4S01504.20, Jcr4S00809.70, Jcr4S13233.10, Jcr4S09742.10, Jcr4S15866.30, Jcr4S00915.20, Jcr4S22430.20,
Jcr4S03391.60, Jcr4S02768.10, Jcr4S01020.20, Jcr4S02481.20, Jcr4S04410.30, Jcr4S16974.10, Jcr4S28141.10, Jcr4S15677.20, Jcr4U34984.10, Jcr4S02015.20, Jcr4S26199.10, Jcr4S02043.10, Jcr4S03605.20, Jcr4S16497.20, Jcr4S00752.160, Jcr4S02645.20, Jcr4S22271.10, Jcr4S04817.10, Jcr4S00642.10, Jcr4U36319.10, Jcr4S11745.20, Jcr4S02202.30, Jcr4S05982.10, Jcr4S26999.20, Jcr4S00677.80,
Jcr4S15609.10, Jcr4S03329.10, Jcr4S00100.170, Jcr4S00363.170, Jcr4S01502.10, Jcr4S10146.10, Jcr4S02369.60, Jcr4S02569.40, Jcr4S13918.10, Jcr4S02226.60, Jcr4S07917.20, Jcr4S07970.10, Jcr4S00556.20, Jcr4S00537.20, Jcr4S02230.20, Jcr4S01866.70, Jcr4S07793.20, Jcr4S02654.10, Jcr4S10964.10, Jcr4S00215.110, Jcr4S21065.10, Jcr4S00463.80, Jcr4S03765.20, Jcr4S04462.60, Jcr4S00558.60,
Jcr4S05899.20, Jcr4S26914.10, Jcr4S19137.10, Jcr4S01790.50, Jcr4S00043.20, Jcr4S06246.30, Jcr4U34600.10, Jcr4S02405.70, Jcr4S26186.10, Jcr4S01519.40, Jcr4S16278.20, Jcr4S20045.30, Jcr4S03214.80, Jcr4S02902.40, Jcr4S00102.100, Jcr4S00678.30, Jcr4S20091.10, Jcr4S00848.90, Jcr4S04462.40, Jcr4S06826.40, Jcr4S02119.50, Jcr4S11205.30, Jcr4S24442.10, Jcr4S03040.30, Jcr4S16414.10,
Jcr4S16199.10, Jcr4S01950.10, Jcr4S26850.20, Jcr4S02613.20, Jcr4S01569.160, Jcr4S10132.20, Jcr4S26552.10, Jcr4S25625.20, Jcr4U37833.10, Jcr4S00685.80, Jcr4S07360.20, Jcr4S04512.10, Jcr4S01014.70, Jcr4S08098.10, Jcr4S07505.40, Jcr4S14365.10, Jcr4S02977.20, Jcr4S08354.10, Jcr4S07019.10, Jcr4S09227.10, Jcr4S10179.30, Jcr4S00434.30, Jcr4S28207.10, Jcr4S05068.40, Jcr4S21696.10,
Jcr4S02244.30, Jcr4S16538.10, Jcr4S00912.10, Jcr4S00480.70, Jcr4S00388.30, Jcr4S16797.10, Jcr4S26510.20, Jcr4S18648.10, Jcr4S00026.20, Jcr4S02696.30, Jcr4S28154.10, Jcr4S01360.40, Jcr4S04977.20, Jcr4S16113.10, Jcr4S01028.60, Jcr4S07519.20, Jcr4S02331.10, Jcr4S08267.40, Jcr4S06546.10, Jcr4U28864.10, Jcr4S02200.20, Jcr4S08188.10, Jcr4S01519.80, Jcr4S00486.10, Jcr4S03826.10,
Jcr4S00690.70, Jcr4S04910.20, Jcr4S01279.110, Jcr4S00350.30, Jcr4S02264.10, Jcr4S24548.10, Jcr4S00022.320, Jcr4S12719.10, Jcr4S00002.190, Jcr4S20333.30, Jcr4S00845.50, Jcr4S08276.40, Jcr4S00459.70, Jcr4S17956.10, Jcr4S14396.10, Jcr4S09855.30, Jcr4S00711.20, Jcr4S10236.20, Jcr4S00597.30, Jcr4S01715.60, Jcr4S13323.20, Jcr4S06508.30, Jcr4U30996.20, Jcr4S03690.20, Jcr4S00317.40,
Jcr4S11032.10, Jcr4S03554.20, Jcr4S02569.30, Jcr4S05662.20, Jcr4U35488.10, Jcr4S21850.10, Jcr4S18189.10, Jcr4S05025.10, Jcr4S10656.10, Jcr4S16514.20, Jcr4S00484.40, Jcr4S03468.40, Jcr4S22448.10, Jcr4S00014.10, Jcr4S00249.80, Jcr4S09032.10, Jcr4S05457.20, Jcr4S00680.40, Jcr4S11738.10, Jcr4S09580.20, Jcr4S13544.10, Jcr4S04896.20, Jcr4S28188.10, Jcr4S00071.60, Jcr4S04315.20,
Jcr4S00720.90, Jcr4S00137.110, Jcr4S26597.20, Jcr4S08820.10, Jcr4S00965.30, Jcr4S00592.90, Jcr4S20536.10, Jcr4S19842.10, Jcr4S09664.10, Jcr4S00763.40, Jcr4S01218.30, Jcr4U35119.10, Jcr4S12982.40, Jcr4S12183.10, Jcr4S04926.30, Jcr4S05974.10, Jcr4S09520.20, Jcr4S00126.200, Jcr4U31628.10, Jcr4S00304.110, Jcr4S01296.30, Jcr4S00468.120, Jcr4S06522.40, Jcr4S01404.30, Jcr4S00758.40,
Jcr4S18780.10, Jcr4S07274.20, Jcr4S13566.30, Jcr4S01360.60, Jcr4S03960.40, Jcr4S00007.130, Jcr4S04304.30, Jcr4S04909.10, Jcr4S21278.50, Jcr4S07485.10, Jcr4S21377.10, Jcr4S10136.20, Jcr4S01666.100, Jcr4S25247.30, Jcr4S03562.20, Jcr4S00032.40, Jcr4U30970.20, Jcr4U29181.10, Jcr4S07318.10, Jcr4S04940.20, Jcr4S00951.20, Jcr4S02388.40, Jcr4S26833.10, Jcr4S04347.60, Jcr4S16100.10,
Jcr4S02652.10, Jcr4S03581.10, Jcr4S16138.10, Jcr4S02266.20, Jcr4S10365.20, Jcr4U35211.10, Jcr4S01750.10, Jcr4S01470.60, Jcr4S01218.20, Jcr4S01444.70, Jcr4U31664.10, Jcr4S03513.70, Jcr4S20959.10, Jcr4S07079.30, Jcr4S16818.10, Jcr4S13092.20, Jcr4S02841.40, Jcr4S00818.20, Jcr4S01263.10, Jcr4S21377.20, Jcr4S15215.10, Jcr4S00058.40, Jcr4S13852.10, Jcr4S03968.20, Jcr4S00637.70,
Jcr4S01917.30, Jcr4U36890.10, Jcr4S00801.20, Jcr4S01637.30, Jcr4S02087.40, Jcr4S22312.10, Jcr4S11091.40, Jcr4S11361.30, Jcr4S06997.30, Jcr4S00459.50, Jcr4U29405.20, Jcr4S08826.10, Jcr4S24101.10, Jcr4S00139.20, Jcr4S00005.70, Jcr4S09768.10, Jcr4S00611.20, Jcr4S02533.100, Jcr4S23215.10, Jcr4S17769.20, Jcr4S13064.20, Jcr4S00103.60, Jcr4S01954.40, Jcr4S15940.30, Jcr4S12632.10,
Jcr4S19785.10, Jcr4U33233.10, Jcr4S01251.60, Jcr4S00012.200, Jcr4S07458.20, Jcr4S04736.50, Jcr4S13614.10, Jcr4S03044.90, Jcr4S00208.160, Jcr4U35959.10, Jcr4S12747.10, Jcr4S00857.30, Jcr4U37696.10, Jcr4U28981.10, Jcr4S11035.10, Jcr4S13162.30, Jcr4S04706.20, Jcr4S09107.20, Jcr4S03284.10, Jcr4S00087.200, Jcr4S11205.40, Jcr4U32698.10, Jcr4S23759.10, Jcr4S21938.30, Jcr4S04346.40,
Jcr4S13973.10, Jcr4S02998.10, Jcr4S21012.10, Jcr4S16780.10, Jcr4S00001.190, Jcr4S04925.40, Jcr4S00003.370, Jcr4S15921.20, Jcr4S00488.80, Jcr4S07720.10, Jcr4S04997.10, Jcr4S01847.50, Jcr4S00344.30, Jcr4S05779.40, Jcr4S00752.60, Jcr4S16909.10, Jcr4S00295.160, Jcr4S05563.20, Jcr4S00420.40, Jcr4S04149.10, Jcr4S10514.30, Jcr4S01071.60, Jcr4S00828.10, Jcr4S12840.10, Jcr4S05153.10

Regulon: Jcr4S02862.40 targets
